A KEGG organism pathway
Organism: Corynebacterium durum (Prokaryotes > Bacteria > Actinomycetota > Corynebacterium)
Derived from the reference map by orthology, which does not show that the pathway is active here.

Genes:
  mraY (CDUR_09065): Phospho-N-acetylmuramoyl-pentapeptide-transferase [K01000; EC 2.7.8.13]
  alr (CDUR_02095): Alanine racemase [K01775; EC 5.1.1.1]
  ddl (CDUR_05825): D-alanine--D-alanine ligase [K01921; EC 6.3.2.4]
  murF (CDUR_09070): UDP-N-acetylmuramoyl-tripeptide--D-alanyl-D-alanine ligase [K01929; EC 6.3.2.10]
  murG2 (CDUR_09050): UDP-N-acetylglucosamine--N-acetylmuramyl-(pentapeptide) pyrophosphoryl-undecaprenol N-acetylglucosamine transferase [K02563; EC 2.4.1.227]

This pathway is Vancomycin resistance - Corynebacterium durum.
KEGG pathway cdur01502
Class: Human Diseases > Drug resistance: antimicrobial
